EMBL GEMs Dactylosporangium aurantiacum NRRL B 8018: Carbohydrates and related molecules
Organism: Dactylosporangium aurantiacum NRRL B 8018
11 reactions and 8 genes.
The model file names no subsystems; reactions are grouped by the subsystem or pathway that their identifiers have in BiGG, VMH, KEGG or MetaCyc, so a group may be only a fragment of its pathway.

reaction | equation | compartment | EC | gene rule | PMID
Alpha amylase | Starch -> Dextrin | extracellular space | 3.2.1.1 | WP_052388461.1 | -
Aldehyde dehydrogenase  propanal  NAD | H2O + Nicotinamide adenine dinucleotide + Propanal -> 2 H+ + Nicotinamide adenine dinucleotide - reduced + Propionate (n-C3:0) | cytosol | - | WP_033358342.1 | -
Aldehyde dehydrogenase  aminoacetaldehyde  NAD | H2O + Nicotinamide adenine dinucleotide + Aminoacetaldehyde -> Glycine + H+ + Nicotinamide adenine dinucleotide - reduced | cytosol | - | WP_033358342.1 | -
Aldehyde dehydrogenase  hexanal  NAD | H2O + Nicotinamide adenine dinucleotide + Hexanal -> 2 H+ + Hexanoate (n-C6:0) + Nicotinamide adenine dinucleotide - reduced | cytosol | 1.2.1.3, 1.2.1.36, 1.2.1.48 | WP_033358342.1 | -
Glyoxalate carboligase | 2 Glyoxylate + H+ -> CO2 + 2 Hydroxy 3 oxopropanoate | cytosol | 4.1.1.47 | WP_033366749.1 | -
2 hydroxy 3 oxopropionate reductase  NAD | (R)-Glycerate + Nicotinamide adenine dinucleotide <-> H+ + Nicotinamide adenine dinucleotide - reduced + 2 Hydroxy 3 oxopropanoate | cytosol | 1.1.1, 1.1.1.60 | - | -
Inositol catabolic reactions  lumped | ATP + 2-Inosose -> ADP + Dihydroxyacetone phosphate + 2 H+ + Malonate semialdehyde | cytosol | - | - | -
Alpha N arabinofuranosidase | 3 H2O + Alpha L Arabinan -> 3 L-Arabinose | extracellular space | - | WP_052387711.1 or WP_081971675.1 | -
Methyl cis aconitase | 2-Methylcitrate <-> Methylisocitrate | cytosol | - | - | -
B phosphoglucomutase | Beta D glucose 6 phosphate <-> Beta D Glucose 1 phosphate | cytosol | 5.4.2.6 | WP_033359123.1 | -
Salicin 6 phosphate glucohydrolase | H2O + Salicin 6-phosphate -> D-Glucose 6-phosphate + 2 Hydroxymethyl phenol | cytosol | 3.2.1.86 | WP_033357347.1 or WP_081970900.1 | -

Genes: WP_052388461.1, WP_033358342.1, WP_033366749.1, WP_052387711.1, WP_081971675.1, WP_033359123.1, WP_033357347.1, WP_081970900.1